A KEGG organism pathway
Organism: Capnocytophaga sp. H4358 (Prokaryotes > Bacteria > Bacteroidota > Capnocytophaga)
Projected from a reference pathway through KEGG orthologs, so not all of it need apply to this organism.

## Reaction sequence 1 (genes listed for only part of it)
(1) 3-Phospho-D-glycerate => 3-Phosphonooxypyruvate. 3-Phospho-D-glycerate + NAD+ <=> 3-Phosphonooxypyruvate + NADH + H+ (R01513, EC 1.1.1.95). Catalysed by D-3-phosphoglycerate dehydrogenase / 2-oxoglutarate reductase: CGC49_09120, CGC49_10820.
(2) 3-Phosphonooxypyruvate => O-Phospho-L-serine. O-Phospho-L-serine + 2-Oxoglutarate <=> 3-Phosphonooxypyruvate + L-Glutamate (R04173, EC 2.6.1.52). Catalysed by phosphoserine aminotransferase: CGC49_02185.
(3) O-Phospho-L-serine => L-Serine. Reaction R00582. No gene is listed for this step.

## Reaction sequence 2 (genes listed for only part of it)
(1) Formaldehyde => Glycerone. Reaction R01440. No gene is listed for this step.
(2) Glycerone => Glycerone phosphate. Reaction R01011. No gene is listed for this step.
(3) Glycerone phosphate <=> D-Fructose 1,6-bisphosphate. D-Fructose 1,6-bisphosphate <=> Glycerone phosphate + D-Glyceraldehyde 3-phosphate (R01068, EC 4.1.2.13). Catalysed by fructose-bisphosphate aldolase, class II: CGC49_00440.
(4) D-Fructose 1,6-bisphosphate => D-Fructose 6-phosphate. D-Fructose 1,6-bisphosphate + H2O <=> D-Fructose 6-phosphate + Orthophosphate (R00762, EC 3.1.3.11). Catalysed by fructose-1,6-bisphosphatase I: CGC49_07320.

## Further reactions
Glycine => L-Serine. 5,10-Methylenetetrahydrofolate + Glycine + H2O <=> Tetrahydrofolate + L-Serine (R00945, EC 2.1.2.1). Catalysed by glycine hydroxymethyltransferase: glyA (CGC49_00570).
2-Phospho-D-glycerate <=> Phosphoenolpyruvate. 2-Phospho-D-glycerate <=> Phosphoenolpyruvate + H2O (R00658, EC 4.2.1.11). Catalysed by enolase 1/2/3: CGC49_10015.
Phosphoenolpyruvate => Oxaloacetate. Orthophosphate + Oxaloacetate <=> H2O + Phosphoenolpyruvate + CO2 (R00345, EC 4.1.1.31). Catalysed by phosphoenolpyruvate carboxylase: CGC49_04545.
Oxaloacetate => (S)-Malate. (S)-Malate + NAD+ <=> Oxaloacetate + NADH + H+ (R00342, EC 1.1.1.37). Catalysed by malate dehydrogenase: mdh (CGC49_04525).
Coenzyme M 7-mercaptoheptanoylthreonine-phosphate heterodisulfide => Coenzyme B + Coenzyme M. Coenzyme M 7-mercaptoheptanoylthreonine-phosphate heterodisulfide + Dihydromethanophenazine <=> Coenzyme B + Coenzyme M + Methanophenazine (R04540, EC 1.8.98.1). Catalysed by heterodisulfide reductase subunit D: CGC49_10695.
Acetate <=> Acetyl phosphate. ATP + Acetate <=> ADP + Acetyl phosphate (R00315, EC 2.7.2.1). Catalysed by acetate kinase: CGC49_10805.
Acetyl phosphate <=> Acetyl-CoA. Acetyl-CoA + Orthophosphate <=> CoA + Acetyl phosphate (R00230, EC 2.3.1.8). Catalysed by phosphate acetyltransferase: CGC49_10800.
Acetate <=> Acetyl-CoA. ATP + Acetate + CoA <=> AMP + Diphosphate + Acetyl-CoA (R00235, EC 6.2.1.1). Catalysed by acetyl-CoA synthetase: acs (CGC49_08835).
(2R)-3-Sulfolactate => 3-Sulfopyruvate. (2R)-3-Sulfolactate + NAD+ <=> 3-Sulfopyruvate + NADH + H+ (R07136, EC 1.1.1.37). Catalysed by malate dehydrogenase: mdh.
D-Fructose 6-phosphate => D-Fructose 1,6-bisphosphate. ATP + D-Fructose 6-phosphate <=> ADP + D-Fructose 1,6-bisphosphate (R00756, EC 2.7.1.11). Catalysed by 6-phosphofructokinase 1: pfkA (CGC49_00800).
L-Serine => 5,10-Methylenetetrahydromethanopterin. L-Serine + 5,6,7,8-Tetrahydromethanopterin <=> 5,10-Methylenetetrahydromethanopterin + Glycine + H2O (R09099, EC 2.1.2.1). Catalysed by glycine hydroxymethyltransferase: glyA.
2-Phospho-D-glycerate <=> 3-Phospho-D-glycerate (R01518, EC 5.4.2.11). Catalysed by 2,3-bisphosphoglycerate-dependent phosphoglycerate mutase: gpmA (CGC49_01730).

The pathway described above: Methane metabolism - Capnocytophaga sp. H4358
KEGG pathway caph00680
Class: Metabolism > Energy metabolism
